Fatty acid elongation in Penicillium digitatum
Subsystem of Pdigitatum (Penicillium-GEMs), a genome-scale metabolic model of Penicillium digitatum. It holds 3 reactions and 3 genes.
The model file names no subsystems; reactions are grouped by the subsystem or pathway that their identifiers have in BiGG, VMH, KEGG or MetaCyc, so a group may be only a fragment of its pathway.

1. hexanoyl-CoA C-acyltransferase (RXN-14277)
   acetyl-CoA + hexanoyl-CoA <=> CoA + 3-oxooctanoyl-CoA  (CCO-CYTOSOL)
   Genes: 5144 or 7579

2. no name RXN-16560 (RXN-16560)
   acetyl-CoA + myristoyl-CoA <=> 3-oxo-palmitoyl-CoA + CoA  (CCO-CYTOSOL)
   Genes: 5144 or 7579

3. no name ENZRXN3O-10807 (TRANSENOYLCOARED-RXN)
   NADPH + H+ + a trans-2-enoyl-CoA => NADP+ + a 2,3,4-saturated fatty acyl CoA  (CCO-CYTOSOL)
   Genes: 5430

Genes: 5144, 7579, 5430